2764712.3 (emmamglass/ProbioticsAndWomensHealth): Lysine biosynthesis
Organism: Lentihominibacter faecis
11 reactions and 15 genes.
The model file names no subsystems; reactions are grouped by the subsystem or pathway that their identifiers have in BiGG, VMH, KEGG or MetaCyc, so a group may be only a fragment of its pathway.
Identifiers like ciu:G4D55_01845 are KEGG genes, often of other species, which seem to stand in for this genome's matching genes.

- Acetyl-CoA + tetrahydrodipicolinate + H2O <-> L-2-Acetamido-6-oxopimelate + CoA in the cytosol. Acetyl-CoA:L-2,3,4,5-tetrahydrodipicolinate N2-acetyltransferase (EC 2.3.1.89), encoded by ciu:G4D55_01845.
- 2-Oxoglutarate + N-acetyl-LL-2,6-diaminopimelate <-> L-Glutamate + L-2-Acetamido-6-oxopimelate in the cytosol. Acetyl-L,L-diaminopimelate aminotransferase (EC 2.6.1.-), no gene assigned.
- N-Succinyl-L-2,6-diaminopimelate + 2-Oxoglutarate <-> N-Succinyl-L-2-amino-6-oxopimelate + L-Glutamate in the cytosol. N-Succinyl-L-2,6-Diaminoheptanedioate:2-Oxoglutarate Amino-Transferase (EC 2.6.1.17), encoded by cpro:CPRO_00310.
- N-acetyl-LL-2,6-diaminopimelate + H2O <-> LL-2,6-Diaminopimelate + Acetate in the cytosol. N6-Acetyl-LL-2,6-diaminoheptanedioate amidohydrolase (EC 3.5.1.47), encoded by roc:HF520_15070.
- N-Succinyl-L-2,6-diaminopimelate + H2O <-> Succinate + LL-2,6-Diaminopimelate in the cytosol. N-Succinyl-LL-2,6-diaminoheptanedioate amidohydrolase (EC 3.5.1.18), encoded by cpro:CPRO_18140 or amij:EQM06_10810.
- LL-2,6-Diaminopimelate <-> meso-2,6-Diaminopimelate in the cytosol. DAPE (EC 5.1.1.7), encoded by ciu:G4D55_01860.
- meso-2,6-Diaminopimelate + UDP-N-acetylmuramoyl-L-alanyl-D-glutamate + ATP -> UDP-N-acetylmuramoyl-L-alanyl-D-gamma-glutamyl-meso-2-6-diaminopimelate + ADP + Phosphate + H+ in the cytosol. Udp-N-Acetylmuramoyl-L-Alanyl-D-Glutamate:(L)-Meso-2,6-Diaminoheptanedioate Gamma-Ligase (Adp-Forming) (EC 6.3.2.13), encoded by rho:RHOM_11100.
- Ala-Ala + UDP-N-acetylmuramoyl-L-alanyl-D-gamma-glutamyl-meso-2-6-diaminopimelate + ATP <-> UDP-N-acetylmuramoyl-L-alanyl-D-glutamyl-6-carboxy-L-lysyl-D-alanyl- D-alanine + ADP + Phosphate + H+ in the cytosol. UDP-N-acetylmuramoyl-L-alanyl-D-glutamyl-meso-2,6-diaminopimeloyl-D-alanyl-D-alanine synthetase (EC 6.3.2.10, 6.3.2.15), encoded by amij:EQM06_08820 or hmo:HM1_1592 or halk:CUU95_12670 or dsf:UWK_01734 or net:Neut_0907.
- H+ + meso-2,6-Diaminopimelate -> L-Lysine + CO2 in the cytosol. DAP-decarboxylase (EC 4.1.1.20), encoded by ciu:G4D55_01870 or caer:CSV91_01285.
- NAD + tetrahydrodipicolinate <-> Dihydrodipicolinate + NADH + H+ in the cytosol. (S)-2,3,4,5-tetrahydropyridine-2,6-dicarboxylate:NAD(P)+ oxidoreductase (EC 1.3.1.26), encoded by amij:EQM06_02025.
- NADP + tetrahydrodipicolinate <-> NADPH + H+ + Dihydrodipicolinate in the cytosol. (S)-2,3,4,5-tetrahydropyridine-2,6-dicarboxylate:NAD(P)+ oxidoreductase (EC 1.3.1.26), encoded by amij:EQM06_02025.